Pathway: Histidine metabolism - Thauera aminoaromatica
KEGG pathway tmz00340
Organism: Thauera aminoaromatica (Prokaryotes > Bacteria > Betaproteobacteria > Thauera)
The steps and any description are KEGG's general ones. This genome's genes are matched to them by orthology.
Class: Metabolism > Amino acid metabolism

Histidine biosynthesis, PRPP => histidine (module M00026, complete in this genome)
Step 1: 5-Phospho-alpha-D-ribose 1-diphosphate <=> 1-(5-Phospho-D-ribosyl)-ATP. 1-(5-Phospho-D-ribosyl)-ATP + Diphosphate <=> ATP + 5-Phospho-alpha-D-ribose 1-diphosphate (R01071, EC 2.4.2.17). Catalysed by ATP phosphoribosyltransferase: Tmz1t_0899; ATP phosphoribosyltransferase regulatory subunit: Tmz1t_3380.
Step 2: 1-(5-Phospho-D-ribosyl)-ATP => Phosphoribosyl-AMP. 1-(5-Phospho-D-ribosyl)-ATP + H2O <=> Phosphoribosyl-AMP + Diphosphate (R04035, EC 3.6.1.31). Catalysed by phosphoribosyl-ATP pyrophosphohydrolase: Tmz1t_0911.
Step 3: Phosphoribosyl-AMP => 5-(5-Phospho-D-ribosylaminoformimino)-1-(5-phosphoribosyl)-imidazole-4-carboxamide. Phosphoribosyl-AMP + H2O <=> 5-(5-Phospho-D-ribosylaminoformimino)-1-(5-phosphoribosyl)-imidazole-4-carboxamide (R04037, EC 3.5.4.19). Catalysed by phosphoribosyl-AMP cyclohydrolase: Tmz1t_0910.
Step 4: 5-(5-Phospho-D-ribosylaminoformimino)-1-(5-phosphoribosyl)-imidazole-4-carboxamide <=> N-(5'-Phospho-D-1'-ribulosylformimino)-5-amino-1-(5''-phospho-D-ribosyl)-4-imidazolecarboxamide (R04640, EC 5.3.1.16). Catalysed by phosphoribosylformimino-5-aminoimidazole carboxamide ribotide isomerase: Tmz1t_0908.
Step 5: N-(5'-Phospho-D-1'-ribulosylformimino)-5-amino-1-(5''-phospho-D-ribosyl)-4-imidazolecarboxamide => D-erythro-1-(Imidazol-4-yl)glycerol 3-phosphate. N-(5'-Phospho-D-1'-ribulosylformimino)-5-amino-1-(5''-phospho-D-ribosyl)-4-imidazolecarboxamide + L-Glutamine <=> D-erythro-1-(Imidazol-4-yl)glycerol 3-phosphate + 1-(5'-Phosphoribosyl)-5-amino-4-imidazolecarboxamide + L-Glutamate (R04558, EC 4.3.2.10). Catalysed by imidazole glycerol-phosphate synthase subunit HisF: Tmz1t_0909; imidazole glycerol-phosphate synthase subunit HisH: Tmz1t_0907.
Step 6: D-erythro-1-(Imidazol-4-yl)glycerol 3-phosphate => 3-(Imidazol-4-yl)-2-oxopropyl phosphate. D-erythro-1-(Imidazol-4-yl)glycerol 3-phosphate <=> 3-(Imidazol-4-yl)-2-oxopropyl phosphate + H2O (R03457, EC 4.2.1.19). Catalysed by imidazoleglycerol-phosphate dehydratase: Tmz1t_0906.
Step 7: 3-(Imidazol-4-yl)-2-oxopropyl phosphate <=> L-Histidinol phosphate. L-Histidinol phosphate + 2-Oxoglutarate <=> 3-(Imidazol-4-yl)-2-oxopropyl phosphate + L-Glutamate (R03243, EC 2.6.1.9). Catalysed by histidinol-phosphate aminotransferase: Tmz1t_0905, Tmz1t_3038.
Step 8: L-Histidinol phosphate => L-Histidinol. L-Histidinol phosphate + H2O <=> L-Histidinol + Orthophosphate (R03013, EC 3.1.3.15). Catalysed by histidinol-phosphatase: Tmz1t_2761.
Step 9: L-Histidinol => L-Histidinal. L-Histidinol + NAD+ <=> L-Histidinal + NADH + H+ (R03012, EC 1.1.1.23). Catalysed by histidinol dehydrogenase: Tmz1t_0900.
Step 10: L-Histidinal => L-Histidine. L-Histidinal + H2O + NAD+ <=> L-Histidine + NADH + H+ (R01163, EC 1.1.1.23). Catalysed by histidinol dehydrogenase: Tmz1t_0900.

Further reactions
L-Glutamate + L-Cysteine => gamma-L-Glutamyl-L-cysteine. ATP + L-Glutamate + L-Cysteine <=> ADP + Orthophosphate + gamma-L-Glutamyl-L-cysteine (R00894, EC 6.3.2.2). Catalysed by glutamate---cysteine ligase: Tmz1t_0573.

Modules complete in this genome
Histidine biosynthesis, PRPP => histidine (M00026)
